Organism: Galdieria sulphuraria
Source: MapMan bin assignment (Mercator4 X4, Ensembl Plants 39)

Genes assigned to this bin (1):
- Gasu_21930 (chorismate synthase)

MapMan bin: Amino acid metabolism > biosynthesis > shikimate family > shikimate pathway > chorismate synthase
Identifier: 4.1.5.1.6
Parent bin: Amino acid metabolism > biosynthesis > shikimate family > shikimate pathway
